MapMan bin: Protein biosynthesis > organelle machinery > plastidial ribosome > small ribosomal subunit proteome > component psRPS5
Species: Oryza sativa ssp. indica
Database: MapMan bin assignment (PLAZA 5.0)
Identifier: 17.7.2.2.5
Parent bin: Protein biosynthesis > organelle machinery > plastidial ribosome > small ribosomal subunit proteome

Genes assigned to this bin (1):
- OsR498G0306330000.01
